Organism: Camellia sinensis. Proteins placed by automatic annotation (unreviewed entries).

Sub-pathway: AMP from adenine
Step 1 of 1: adenine phosphoribosyltransferase (EC 2.4.2.7). Genes: F4YFB9, HYC85_028481 (A0A7J7FV99), HYC85_007220 (A0A7J7HQS2), HYC85_008370 (A0A7J7HTW8), HYC85_004367 (A0A7J7HWC1)
  AMP + diphosphate = 5-phospho-alpha-D-ribose 1-diphosphate + adenine [RHEA:16609]

Sub-pathway: AMP from adenosine
Step 1 of 1: adenosine kinase (EC 2.7.1.20). Genes: HYC85_026768 (A0A7J7G4J2), HYC85_008096 (A0A7J7HQV8)
  adenosine + ATP = AMP + ADP + H(+) [RHEA:20824]

Pathway: AMP biosynthesis via salvage pathway (purine metabolism) in Camellia sinensis.
